Organism: Pedobacter chinensis. Proteins placed by automatic annotation (unreviewed entries).

Sub-pathway: 3-deoxy-D-manno-octulosonate from D-ribulose 5-phosphate
Step 2 of 3: 3-deoxy-8-phosphooctulonate synthase (EC 2.5.1.55). Genes: DU508_00540 (A0A369Q1B4)
  D-arabinose 5-phosphate + phosphoenolpyruvate + H2O = 3-deoxy-alpha-D-manno-2-octulosonate-8-phosphate + phosphate [RHEA:14053]

Pathway: 3-deoxy-D-manno-octulosonate biosynthesis (carbohydrate biosynthesis) in Pedobacter chinensis.
